Protein modification > phosphorylation > TKL protein kinase superfamily > protein kinase (WAK/WAKL)
Solanum lycopersicum, MapMan bin assignment (PLAZA 5.0)

Identifier: 18.4.1.25
Parent bin: Protein modification > phosphorylation > TKL protein kinase superfamily

Genes assigned to this bin (16):
- LOC101247359 (putative wall-associated receptor kinase 2)
- LOC101250873 (wall-associated receptor kinase-like 20)
- LOC101251218 (wall-associated receptor kinase-like 20)
- LOC101256500 (wall-associated receptor kinase-like 1)
- LOC101262650 (wall-associated receptor kinase 2-like)
- LOC101263242 (wall-associated receptor kinase 2-like)
- LOC101266152 (wall-associated receptor kinase-like 20)
- LOC104649046 (wall-associated receptor kinase 2-like)
- LOC138338311 (wall-associated receptor kinase 3-like)
- LOC543924 (wall-associated receptor kinase-like 14)
- Solyc01g100090.1
- Solyc02g068660.3
- Solyc04g079710.4
- Solyc09g015230.1
- Solyc10g076530.2
- Solyc11g072140.3
